Galactose metabolism in Thermobaculum terrenum ATCC BAA-798

Class: Carbohydrate metabolism. Proteins placed by automatic annotation (unreviewed entries).

Member: galactokinase (EC 2.7.1.6). Genes: galK (Tter_0554, D1CEW6)
  alpha-D-galactose + ATP = alpha-D-galactose 1-phosphate + ADP + H(+) [RHEA:13553]
Member: UDP-glucose--hexose-1-phosphate uridylyltransferase (EC 2.7.7.12). Genes: Tter_0555 (D1CEW7), Tter_2204 (D1CH83)
  alpha-D-galactose 1-phosphate + UDP-alpha-D-glucose = alpha-D-glucose 1-phosphate + UDP-alpha-D-galactose [RHEA:13989]
Member: UDP-glucose 4-epimerase (EC 5.1.3.2). Genes: Tter_2205 (D1CH84)
  UDP-alpha-D-glucose = UDP-alpha-D-galactose [RHEA:22168]
